Amino acid metabolism > biosynthesis > aspartate family > aspartate-derived amino acids > isoleucine > threonine reactive imine intermediate deaminase (RidA)
Hordeum vulgare, MapMan bin assignment (PLAZA 5.0)

Identifier: 4.1.2.2.8.1
Parent bin: Amino acid metabolism > biosynthesis > aspartate family > aspartate-derived amino acids > isoleucine

Genes assigned to this bin (1):
- Horvu_MOREX_2H01G310500
